3-deoxy-D-manno-octulosonate biosynthesis in Aminobacter aganoensis

Class: Carbohydrate biosynthesis. Proteins placed by automatic annotation (unreviewed entries).

Sub-pathway: 3-deoxy-D-manno-octulosonate from D-ribulose 5-phosphate
Step 2 of 3: 3-deoxy-8-phosphooctulonate synthase (EC 2.5.1.55). Genes: kdsA (GGR00_000282, A0A7X0KIB4)
  D-arabinose 5-phosphate + phosphoenolpyruvate + H2O = 3-deoxy-alpha-D-manno-2-octulosonate-8-phosphate + phosphate [RHEA:14053]
